FAD biosynthesis in Janibacter alkaliphilus

Class: Cofactor biosynthesis. Proteins placed by automatic annotation (unreviewed entries).

Sub-pathway: FAD from FMN
Step 1 of 1: FAD synthase (EC 2.7.7.2); riboflavin kinase (EC 2.7.1.26). Genes: BJY28_002130 (A0A852XGX3)
  FMN + ATP + H(+) = FAD + diphosphate [RHEA:17237]
  riboflavin + ATP = FMN + ADP + H(+) [RHEA:14357]
